Photosynthesis > photorespiration > aminotransferase activities > serine-glyoxylate transaminase
Dioscorea dumetorum, MapMan bin assignment (PLAZA 5.0)

Identifier: 1.3.3.2
Parent bin: Photosynthesis > photorespiration > aminotransferase activities

Genes assigned to this bin (2):
- DDU272G0507
- DDU323G0017
